2341080.3 (emmamglass/ProbioticsAndWomensHealth): Ascorbate and aldarate metabolism
Organism: Mycobacterium pseudokansasii
6 reactions and 12 genes.
The model file names no subsystems; reactions are grouped by the subsystem or pathway that their identifiers have in BiGG, VMH, KEGG or MetaCyc, so a group may be only a fragment of its pathway.
The model names genes by KEGG entries, such as mkn:MKAN_09825. These are probably homologs, not this organism's own genes.

- Glucurone + 2 H2O + NAD <-> D-Glucarate + NADH + 3 H+ in the cytosol. D-Glucuronolactone:NAD+ oxidoreductase (EC 1.2.1.3), encoded by mkn:MKAN_09825 or mkn:MKAN_16665 or mkn:MKAN_16070 or mkn:MKAN_07165 or mkn:MKAN_11260 or mkn:MKAN_05790 or mkn:MKAN_07650 or mkn:MKAN_20970.
- D-Mucic acid -> 5-Dehydro-4-deoxy-D-glucarate + H2O in the cytosol. D-galactarate hydro-lyase (EC 4.2.1.42), encoded by sen:SACE_4598.
- 2 L-Ascorbate + O2 + 2 H+ -> 2 Dehydroascorbate + 2 H2O in the cytosol. AA oxidase (EC 1.10.3.3), encoded by mpsy:CEK71_08100.
- L-Gulonolactone + O2 -> L-xylo-Hexulonolactone + H2O2 in the cytosol. L-Gulono-1,4-Lactone:Oxygen 2-Oxidoreductase (EC 1.1.3.8), encoded by riv:Riv7116_6302.
- L-Ascorbate + H+ <-> L-xylo-Hexulonolactone in the cytosol. rxn00449 (EC 1.1.3.8), encoded by riv:Riv7116_6302.
- L-Ascorbate 6-phosphate + H2O <-> 3-keto-L-gulonate-6-phosphate in the cytosol. L-ascorbate 6-phosphate lactonase (EC 3.1.1.-), encoded by chit:FW415_18370.